Methionine biosynthesis in Aciduliprofundum boonei T469

Genome GCF_000025665.1 (Thermoplasmatota); 1 of 10 orthologous groups present.

- MetK2, Archaeal S-adenosylmethionine synthetase (COG1812; EC 2.5.1.6): ABOO_RS06530 (WP_008083816.1, 398 aa)
Not found in this genome: ThrA (COG0460), MetA (COG1897), MetC (COG0626), MET2 (COG2021), MET17 (COG2873), MetE (COG0620), MetH1 (COG0646), MetH2 (COG1410), MetK (COG0192)
